# IgSF CAM signaling - Salvelinus sp. IW2-2015 (Arctic char) (part 2 of 2)
KEGG pathway salp04517
Organism: Salvelinus sp. IW2-2015 (Arctic char) (Eukaryotes > Animals > Fishes > other Teleostei)
Derived from the reference map by orthology, which does not show that the pathway is active here.

Genes
- akt2 (111982815): RAC-beta serine/threonine-protein kinase [K04456; EC 2.7.11.1]
- 112068897: RAC-beta serine/threonine-protein kinase [K04456; EC 2.7.11.1]
- 111963259: Ras homolog gene family, member A [K04513]
- rhoab (111966285): Ras homolog gene family, member A [K04513]
- 111966501: Ras homolog gene family, member A [K04513]
- 111969745: Ras homolog gene family, member A [K04513]
- 111970399: Ras homolog gene family, member A [K04513]
- 111976879: Ras homolog gene family, member A [K04513]
- 111977180: Ras homolog gene family, member A [K04513]
- 112074588: Ras homolog gene family, member A [K04513]
- 111953228: LOW QUALITY PROTEIN: amyloid-beta A4 protein-like [K04520]
- 111959686: amyloid-beta A4 protein-like [K04520]
- appa (111971030): LOW QUALITY PROTEIN: amyloid-beta A4 protein [K04520]
- 111979392: LOW QUALITY PROTEIN: amyloid-beta A4 protein-like [K04520]
- 111960635: interleukin 1 receptor accessory protein [K04723]
- 111977092: LOW QUALITY PROTEIN: sodium channel protein type 8 subunit alpha-like [K04840]
- 111961203: potassium voltage-gated channel subfamily A member 1-like [K04874]
- 111953099: shaker-related potassium channel tsha2 [K04879]
- 111962775: shaker-related potassium channel tsha2 [K04879]
- kcnq3 (111957251): potassium voltage-gated channel KQT-like subfamily member 3 [K04928]
- 111972318: vascular endothelial growth factor receptor 2 isoform X1 [K05098; EC 2.7.10.1]
- 111952403: NT-3 growth factor receptor [K05101; EC 2.7.10.1]
- ntrk3a (111960971): NT-3 growth factor receptor-like [K05101; EC 2.7.10.1]
- 111964648: interleukin 1 receptor accessory protein-like [K05170]
- il1rapl2 (111965344): interleukin 1 receptor accessory protein-like [K05170]
- 112080646: interleukin 1 receptor accessory protein-like [K05170]
- 111959862: butyrophilin-like protein 10 [K05412]
- 111960793: T-lymphocyte activation antigen CD80-like [K05412]
- 112074365: T-lymphocyte activation antigen CD80-like isoform X1 [K05412]
- baiap2b (111978263): brain-specific angiogenesis inhibitor 1-associated protein 2-like isoform X1 [K05627]
- 112071098: atrophin-1 interacting protein 1 [K05629]
- 111969942: LOW QUALITY PROTEIN: membrane-associated guanylate kinase, WW and PDZ domain-containing protein 1-like [K05631]
- 111969097: cadherin-1-like [K05689]
- cdh31 (111969297): B-cadherin-like [K05689]
- cdh1 (112070103): B-cadherin-like isoform X1 [K05689]
- 112074402: actin beta/gamma 1 [K05692]
- 111969625: receptor-type tyrosine-protein phosphatase T-like [K05695; EC 3.1.3.48]
- ptprfa (111972382): receptor-type tyrosine-protein phosphatase F [K05695; EC 3.1.3.48]
- 111975557: LOW QUALITY PROTEIN: receptor-type tyrosine-protein phosphatase F-like [K05695; EC 3.1.3.48]
- 112071722: LOW QUALITY PROTEIN: receptor-type tyrosine-protein phosphatase F-like [K05695; EC 3.1.3.48]
- 112074551: tyrosine-protein phosphatase non-receptor type 6-like isoform X1 [K05697; EC 3.1.3.48]
- 112081040: tyrosine-protein phosphatase non-receptor type 6-like isoform X1 [K05697; EC 3.1.3.48]
- 111982509: actinin alpha 1/4 [K05699]
- 111982854: actinin alpha 1/4 [K05699]
- 111951638: vinculin [K05700]
- 111968172: vinculin [K05700]
- vclb (111978256): vinculin [K05700]
- 111969103: tight junction protein 1 [K05701]
- 111974518: tight junction protein 1 [K05701]
- 111954280: tyrosine-protein kinase Fyn isoform X1 [K05703; EC 2.7.10.2]
- 111972516: tyrosine-protein kinase Fyn [K05703; EC 2.7.10.2]
- 111961674: proto-oncogene tyrosine-protein kinase Src-like isoform X1 [K05704; EC 2.7.10.2]
- 111966755: proto-oncogene tyrosine-protein kinase Src isoform X1 [K05704; EC 2.7.10.2]
- 111976781: proto-oncogene tyrosine-protein kinase Src-like isoform X1 [K05704; EC 2.7.10.2]
- 111982324: LOW QUALITY PROTEIN: integrin alpha-M-like [K05718]
- 111953554: integrin beta-1 isoform X1 [K05719]
- 111973089: integrin beta-1 [K05719]
- 111979048: integrin beta-1 [K05719]
- 112068420: integrin beta-1-like isoform X1 [K05719]
- 111955697: LOW QUALITY PROTEIN: focal adhesion kinase 1-like [K05725; EC 2.7.10.2]
- 111970529: focal adhesion kinase 1 [K05725; EC 2.7.10.2]
- bcar1 (111952497): breast cancer anti-estrogen resistance 1 [K05726]
- 111962362: breast cancer anti-estrogen resistance 1 [K05726]
- 111952536: tyrosine-protein kinase CSK [K05728; EC 2.7.10.4]
- 111969510: tyrosine-protein kinase CSK [K05728; EC 2.7.10.4]
- 111974519: tyrosine-protein kinase CSK [K05728; EC 2.7.10.4]
- 111961547: guanine nucleotide exchange factor VAV [K05730]
- 111964081: guanine nucleotide exchange factor VAV [K05730]
- 111973555: guanine nucleotide exchange factor VAV [K05730]
- 111950740: LOW QUALITY PROTEIN: serine/threonine-protein kinase PAK 3-like [K05733; EC 2.7.11.1]
- 112070334: serine/threonine-protein kinase PAK 3-like [K05733; EC 2.7.11.1]
- 111949356: serine/threonine-protein kinase PAK 4-like [K05734; EC 2.7.11.1]
- 111982821: serine/threonine-protein kinase PAK 4 [K05734; EC 2.7.11.1]
- 111954553: serine/threonine-protein kinase PAK 6 [K05735; EC 2.7.11.1]
- 111963216: serine/threonine-protein kinase PAK 6-like [K05735; EC 2.7.11.1]
- 111968789: serine/threonine-protein kinase PAK 6-like [K05735; EC 2.7.11.1]
- 111954136: LOW QUALITY PROTEIN: serine/threonine-protein kinase PAK 5 [K05736; EC 2.7.11.1]
- 112069033: serine/threonine-protein kinase PAK 5-like [K05736; EC 2.7.11.1]
- 111960485: G protein-coupled receptor kinase interactor 1 [K05737]
- git1 (111982842): G protein-coupled receptor kinase interactor 1 [K05737]
- 111957153: actin related protein 2/3 complex, subunit 5 [K05754]
- 111963766: actin related protein 2/3 complex, subunit 5 [K05754]
- arpc5b (111975413): actin related protein 2/3 complex, subunit 5 [K05754]
- 111979611: actin related protein 2/3 complex, subunit 5 [K05754]
- 112080618: actin related protein 2/3 complex, subunit 5 [K05754]
- 111966567: actin related protein 2/3 complex, subunit 4 [K05755]
- 111969918: actin related protein 2/3 complex, subunit 4 [K05755]
- arpc4 (111970111): actin related protein 2/3 complex, subunit 4 [K05755]
- 112071682: actin related protein 2/3 complex, subunit 4 [K05755]
- 111961683: actin related protein 2/3 complex, subunit 3 [K05756]
- 111963970: actin related protein 2/3 complex, subunit 3 [K05756]
- 112079136: actin related protein 2/3 complex, subunit 1A/1B [K05757]
- 112079137: actin related protein 2/3 complex, subunit 1A/1B [K05757]
- arpc2 (112077620): actin-related protein 2/3 complex subunit 2 [K05758]
- 112077960: actin related protein 2/3 complex, subunit 2 [K05758]
- pxnb (111957750): flocculation protein FLO11 isoform X1 [K05760]
- pxn (111970275): paxillin isoform X1 [K05760]
- 111974153: flocculation protein FLO11 isoform X1 [K05760]
- 111959849: radixin isoform X1 [K05762]
- 112067739: radixin-like [K05762]
- 111950434: moesin [K05763]
- msna (111980793): moesin [K05763]
- 111956320: tyrosine-protein kinase Lyn [K05854; EC 2.7.10.2]
- 111979672: tyrosine-protein kinase Lyn-like [K05854; EC 2.7.10.2]
- 111963179: proto-oncogene tyrosine-protein kinase LCK [K05856; EC 2.7.10.2]
- lck (111968811): tyrosine-protein kinase Lck [K05856; EC 2.7.10.2]
- plcg2 (111952198): 1-phosphatidylinositol 4,5-bisphosphate phosphodiesterase gamma-2 [K05859; EC 3.1.4.11]
- 111956705: protein kinase C iota type [K06069; EC 2.7.11.13]
- prkci (111979223): protein kinase C iota type [K06069; EC 2.7.11.13]
- 111959032: T-cell immunoreceptor with Ig and ITIM domains isoform X1 [K06081]
- 111979139: nectin-1-like [K06081]
- 112075113: nectin-3-like [K06081]
- 112075826: nectin-1-like [K06081]
- lmo7a (111959433): LIM domain only protein 7 isoform X1 [K06084]
- 111973076: LIM domain only protein 7 [K06084]
- 112075037: LOW QUALITY PROTEIN: uncharacterized protein LOC112075037 [K06084]
- 111951617: sorbin and SH3 domain containing protein 1 [K06086]
- 111978221: sorbin and SH3 domain containing protein 1 [K06086]
- f11r.1 (111950569): junctional adhesion molecule A [K06089]
- 111962010: junctional adhesion molecule A isoform X1 [K06089]
- 111961646: tight junction protein ZO-2 isoform X1 [K06098]
- 111963992: tight junction protein ZO-2 isoform X1 [K06098]
- tjp2b (111974580): tight junction protein ZO-2 [K06098]
- caska (111959235): LOW QUALITY PROTEIN: peripheral plasma membrane protein CASK [K06103; EC 2.7.11.1]
- 111971934: LOW QUALITY PROTEIN: peripheral plasma membrane protein CASK-like [K06103; EC 2.7.11.1]
- 111963777: spectrin alpha chain, non-erythrocytic 1 isoform X1 [K06114]
- 112079363: spectrin alpha chain, non-erythrocytic 1-like [K06114]
- sptan1 (112080602): spectrin alpha chain, non-erythrocytic 1 isoform X1 [K06114]
- 111949720: LOW QUALITY PROTEIN: spectrin beta chain, non-erythrocytic 4-like [K06115]
- 111950523: spectrin beta chain, non-erythrocytic 4-like [K06115]
- 111951877: spectrin beta chain, non-erythrocytic 1 isoform X1 [K06115]
- 111957207: LOW QUALITY PROTEIN: spectrin beta chain, non-erythrocytic 4-like [K06115]
- 111960755: spectrin beta chain, non-erythrocytic 1 isoform X1 [K06115]
- sptbn5 (111968530): LOW QUALITY PROTEIN: spectrin beta chain, non-erythrocytic 5 [K06115]
- 111978290: spectrin beta chain, non-erythrocytic 1 isoform X1 [K06115]
- 111980219: spectrin beta chain, non-erythrocytic 4-like [K06115]
- 111976661: 3-phosphoinositide-dependent protein kinase 1 [K06276; EC 2.7.11.1]
- 111977529: 3-phosphoinositide-dependent protein kinase 1 [K06276; EC 2.7.11.1]
- pdpk1a (111981817): 3-phosphoinositide-dependent protein kinase 1-like isoform X1 [K06276; EC 2.7.11.1]
- 112067753: 3-phosphoinositide-dependent protein kinase 1-like isoform X1 [K06276; EC 2.7.11.1]
- 111959808: T-cell surface antigen CD2 [K06449]
- 111963681: T-cell surface antigen CD2 [K06449]
- 112071331: T-cell surface antigen CD2-like isoform X1 [K06449]
- 111977683: integrin alpha-X [K06461]
- 111959662: integrin beta-2 isoform X1 [K06464]
- 111973784: integrin beta-2 [K06464]
- 111953337: T-cell-specific surface glycoprotein CD28 [K06470]
- 111971009: T-cell-specific surface glycoprotein CD28 [K06470]
- 111971010: uncharacterized protein LOC111971010 isoform X1 [K06470]
- 111971075: integrin alpha-4-like isoform X1 [K06483]
- itga4 (111977668): integrin alpha-4 [K06483]
- 112069130: integrin alpha-4-like [K06483]
- 111962177: integrin alpha-5-like [K06484]
- 111970461: integrin alpha-5 isoform X1 [K06484]
- itga5 (111977020): LOW QUALITY PROTEIN: integrin alpha-5-like [K06484]
- 111949413: neural cell adhesion molecule 1 [K06491]
- 111950574: neural cell adhesion molecule 1-like isoform X1 [K06491]
- 111953620: neural cell adhesion molecule 2-like isoform X1 [K06491]
- ncam1 (111956653): neural cell adhesion molecule 1 [K06491]
- 111964881: neural cell adhesion molecule 1-like isoform X1 [K06491]
- ncam2 (111971037): neural cell adhesion molecule 2 [K06491]
- ncam1a (111980758): neural cell adhesion molecule 1 isoform X1 [K06491]
- 112068256: integrin beta-3-like [K06493]
- 112068719: integrin beta-3-like [K06493]
- 111958489: uncharacterized protein LOC111958489 [K06511]
- 112070031: uncharacterized protein LOC112070031 [K06511]
- 112070032: SLAM family member 5-like isoform X1 [K06511]
- 112071379: hepatocyte cell adhesion molecule-like [K06511]
- 112073216: uncharacterized protein LOC112073216 [K06511]
- 112073782: T-cell surface antigen CD2-like [K06511]
- 112073959: uncharacterized protein LOC112073959 [K06511]
- 111954919: poliovirus receptor isoform X1 [K06531]
- pvrl2l (111956214): poliovirus receptor isoform X1 [K06531]
- 111958638: nectin-2 [K06531]
- si:ch73-22o12.1 (111964965): poliovirus receptor isoform X1 [K06531]
- 111966131: neural cell adhesion molecule L1-like [K06550]
- l1cama (111976315): neural cell adhesion molecule L1 [K06550]
- 111961126: CD209 antigen-like protein E [K06563]
- cd226 (111973488): CD226 antigen isoform X1 [K06567]
- 112073029: CD226 antigen-like [K06567]
- 112077320: natural killer cell receptor 2B4-like [K06582]
- nectin3a (111949458): synaptogenesis protein syg-2-like isoform X1 [K06592]
- nectin3b (111951021): nectin-3-like protein isoform X1 [K06592]
- 111958879: nectin-3-like protein [K06592]
- 111959577: nectin-4 isoform X1 [K06592]
- 111981407: nectin-3-like protein isoform X1 [K06592]
- 112072751: nectin-4-like isoform X1 [K06592]
- 112072797: nectin-3-like [K06592]
- nectin4b (111956640): nectin-4 [K06593]
- 111960169: nectin-4-like [K06593]
- 111961611: tyrosine-protein kinase ABL1 [K06619; EC 2.7.10.2]
- abl1 (111964018): tyrosine-protein kinase ABL1 isoform X1 [K06619; EC 2.7.10.2]
- 111953206: LOW QUALITY PROTEIN: neuropilin-1a-like [K06724]
- 111956848: neuropilin-1a [K06724]
- 111973563: LOW QUALITY PROTEIN: neuropilin-1a-like [K06724]
- 111979190: neuropilin-1a [K06724]
- 112071381: leucine-rich repeats and immunoglobulin-like domains protein 1 [K06733]
- 111953762: junctional adhesion molecule B isoform X1 [K06735]
- jam2b (111959689): junctional adhesion molecule B [K06735]
- jam2a (111971027): junctional adhesion molecule B isoform X1 [K06735]
- 111971871: junctional adhesion molecule A-like [K06735]
- 111972393: cadherin-2-like [K06736]
- 111975458: LOW QUALITY PROTEIN: cadherin-2-like [K06736]
- robo1 (111950425): roundabout homolog 1 isoform X1 [K06753]
- 111966611: neurofascin isoform X1 [K06757]
- cntn1 (111952244): contactin 1 [K06759]
- 112073191: contactin 1 [K06759]
- cntn2 (111963596): contactin 2 [K06760]
- 111970713: contactin 2 [K06760]
- mag (111958579): myelin-associated glycoprotein isoform X1 [K06771]
- 111958618: sialoadhesin [K06771]
- 111958619: B-cell receptor CD22-like [K06771]
- 112069094: sialoadhesin-like [K06771]
- 112069095: sialic acid-binding Ig-like lectin 14 [K06771]
- 111954133: receptor-type tyrosine-protein phosphatase delta isoform X1 [K06777; EC 3.1.3.48]
- 111960007: receptor-type tyrosine-protein phosphatase delta-like isoform X1 [K06777; EC 3.1.3.48]
- 111952681: LOW QUALITY PROTEIN: receptor-type tyrosine-protein phosphatase S-like [K06778; EC 3.1.3.48]
- ptprda (111956999): receptor-type tyrosine-protein phosphatase S isoform X1 [K06778; EC 3.1.3.48]
- 111975548: LOW QUALITY PROTEIN: receptor-type tyrosine-protein phosphatase S-like [K06778; EC 3.1.3.48]
- 111979559: receptor-type tyrosine-protein phosphatase S-like [K06778; EC 3.1.3.48]
- 112071657: receptor-type tyrosine-protein phosphatase S-like [K06778; EC 3.1.3.48]
- cadm3 (111979233): cell adhesion molecule 3 [K06780]
- 112073850: cell adhesion molecule 2 [K06782]
- cadm4 (112071814): cell adhesion molecule 4 [K06783]
- 111981115: roundabout homolog 1 isoform X1 [K06784]
- igsf5b (111949574): junctional adhesion molecule 4 [K06786]
- igsf5a (111979901): junctional adhesion molecule 4 [K06786]
- 111950309: coxsackievirus and adenovirus receptor [K06788]
- 111957371: coxsackievirus and adenovirus receptor [K06788]
- vsig8a (111961091): coxsackievirus and adenovirus receptor [K06788]
- 111973750: coxsackievirus and adenovirus receptor [K06788]
- 111980432: coxsackievirus and adenovirus receptor [K06788]
- 111953212: neuropilin 2 [K06819]
- nrp2a (111971020): LOW QUALITY PROTEIN: neuropilin-2 [K06819]
- 112078030: LOW QUALITY PROTEIN: plexin-A4-like [K06820]
- 111977952: slit homolog 1 protein [K06838]
- 112076890: LOW QUALITY PROTEIN: slit homolog 1 protein-like [K06838]
- ntn5 (111953874): netrin-1-like isoform X1 [K06843]
- 111960173: netrin-1 [K06843]
- 111966373: netrin-1 [K06843]
- 111976238: LOW QUALITY PROTEIN: netrin-3-like isoform X1 [K06843]
- ntn2 (111978086): netrin-3 isoform X1 [K06843]
- 111979940: netrin-1-like [K06843]
- 111980612: netrin-1 [K06843]
- 111982448: netrin-1 isoform X1 [K06843]
- 112069569: netrin-1-like [K06843]
- 111964769: LOW QUALITY PROTEIN: slit homolog 3 protein-like [K06850]
- foxo1 (111951028): forkhead box protein O1 [K07201]
- 111962019: forkhead box protein O1-A-like [K07201]
- 112071347: forkhead box protein O1-A-like [K07201]
- 111966362: tyrosine-protein phosphatase non-receptor type 11 isoform X1 [K07293; EC 3.1.3.48]
- 111976610: tyrosine-protein phosphatase non-receptor type 11 isoform X1 [K07293; EC 3.1.3.48]
- 111980032: tyrosine-protein phosphatase non-receptor type 11 [K07293; EC 3.1.3.48]
- 112072408: tyrosine-protein phosphatase non-receptor type 11 [K07293; EC 3.1.3.48]
- 112073873: LOW QUALITY PROTEIN: cytoplasmic protein NCK1-like [K07365]
- 111976627: tubulin alpha-1B chain [K07374]
- tuba5 (111977067): tubulin alpha-8 chain isoform X1 [K07374]
- 112070761: tubulin alpha chain-like [K07374]
- 112075838: tubulin alpha chain [K07374]
- 111967411: tubulin beta-4B chain [K07375]
- 111978744: tubulin beta chain-like [K07375]
- 111979833: tubulin beta-2A chain-like [K07375]
- 112071151: tubulin beta-4B chain-like [K07375]
- 112076823: tubulin beta-4B chain-like [K07375]
- tubb4ba (112080625): tubulin beta-4B chain [K07375]
- 112080943: tubulin beta-6 chain-like [K07375]
- nlgn2b (111951011): neuroligin-2-like [K07378]
- 111981366: LOW QUALITY PROTEIN: contactin-associated protein 1-like [K07379]
- 111956913: contactin-associated protein-like 2 [K07380]
- 111979240: contactin-associated protein-like 2 isoform X1 [K07380]
- srgap1a (111952367): SLIT-ROBO Rho GTPase-activating protein 1 isoform X1 [K07526]
- 111962591: SLIT-ROBO Rho GTPase-activating protein 1 isoform X1 [K07526]
- 111970562: LOW QUALITY PROTEIN: SLIT-ROBO Rho GTPase-activating protein 2-like [K07526]
- 111968698: ADP-ribosylation factor 6 [K07941]
- sh2d1ab (111981216): SH2 domain-containing protein 1A [K07990]
- 111962176: LOW QUALITY PROTEIN: receptor-type tyrosine-protein phosphatase zeta-like [K08114; EC 3.1.3.48]
- ptprz1a (111971985): receptor-type tyrosine-protein phosphatase zeta-like isoform X1 [K08114; EC 3.1.3.48]
- 111958061: LOW QUALITY PROTEIN: triple functional domain protein-like [K08810; EC 2.7.11.1]
- 111964631: LOW QUALITY PROTEIN: triple functional domain protein-like [K08810; EC 2.7.11.1]
- ank2b (111960393): ankyrin-2 isoform X1 [K09255]
- 111980852: LOW QUALITY PROTEIN: ankyrin-2-like [K09255]
- 111951794: ankyrin-3 [K09259]
- 111977620: ankyrin-3 isoform X1 [K09259]
- 111980106: myosin heavy chain 9/10/11/14 [K10352]
- 112069609: myosin heavy chain 9/10/11/14 [K10352]
- 112070866: myosin heavy chain 9/10/11/14 [K10352]
- 112075643: myosin heavy chain 9/10/11/14 [K10352]
- dynll1 (111973899): dynein light chain 1, cytoplasmic [K10418]
- 111962334: myosin regulatory light chain 9 [K12755]
- 111970447: myosin regulatory light chain 9 [K12755]
- 111950566: myosin regulatory light chain 12 [K12757]
- myl12.1 (111953438): myosin regulatory light chain 12 [K12757]
- 112080385: myosin regulatory light chain 12 [K12757]
- cd2ap (111954466): CD2-associated protein [K13738]
- 111972710: CD2-associated protein [K13738]
- dok1b (112071422): uncharacterized protein LOC112071422 [K14752]
- 112069290: regulating synaptic membrane exocytosis protein 1-like isoform X1 [K15291]
- 111953048: ELKS/Rab6-interacting/CAST family member 1-like isoform X1 [K16072]
- 111964318: T-cell immunoreceptor with Ig and ITIM domains [K16350]
- 111963436: leucine-rich repeat and fibronectin type-III domain-containing protein 5-like [K16358]
- 111968544: leucine-rich repeat and fibronectin type-III domain-containing protein 5-like [K16358]
- 111972510: leucine-rich repeat and fibronectin type-III domain-containing protein 5-like isoform X1 [K16358]
- 112072026: leucine-rich repeat and fibronectin type-III domain-containing protein 5-like [K16358]
- 111978451: leucine-rich repeat-containing protein 4B-like [K16360]
- 111950204: cytotoxic and regulatory T-cell molecule-like [K16361]
- 111981615: cytotoxic and regulatory T-cell molecule isoform X1 [K16361]
- 111952960: actin-related protein 2 [K17260]
- 111959656: actin-related protein 2 [K17260]
- 111960412: actin-related protein 2 [K17260]
- 111982334: actin-related protein 2 [K17260]
- 111982336: actin-related protein 2 [K17260]
- mbpa (111955510): myelin basic protein isoform X1 [K17269]
- prkcq (111949731): LOW QUALITY PROTEIN: protein kinase C theta type [K18052; EC 2.7.11.13]
- 111951275: LOW QUALITY PROTEIN: protein kinase C theta type-like [K18052; EC 2.7.11.13]
- nphs2 (111975359): podocin [K18268]
- 111953817: actin-related protein 3 [K18584]
- actr3b (111953820): actin-related protein 3 [K18584]
- 111959571: actin-related protein 3 [K18584]
- 111970905: actin-related protein 3 [K18584]
- 111973664: actin-related protein 3 [K18584]
- pmp22b (111967972): peripheral myelin protein 22 [K19289]
- 112078177: peripheral myelin protein 22 [K19289]
- mtss1la (111952954): MTSS1-like protein isoform X1 [K20128]
- 111955193: metastasis suppressor protein 1-like isoform X1 [K20128]
- 111962513: MTSS1-like protein isoform X1 [K20128]
- mtss2b (111969273): LOW QUALITY PROTEIN: MTSS1-like protein [K20128]
- dok2 (111975018): docking protein 2 [K20234]
- 111968145: caskin-1-like [K21952]
- 111978576: caskin-2 [K21952]
- 111981200: LOW QUALITY PROTEIN: caskin-2 [K21952]
- 111962172: neural Wiskott-Aldrich syndrome protein [K23612]
- si:dkey-197j19.6 (111970628): neural Wiskott-Aldrich syndrome protein [K23612]
- 111971981: neural Wiskott-Aldrich syndrome protein [K23612]
- 112079783: neural Wiskott-Aldrich syndrome protein [K23612]
- sptbn2 (111950442): spectrin beta chain, non-erythrocytic 1 [K23932]
- 111953231: band 4.1-like protein 3 isoform X1 [K23961]
- 111954548: band 4.1-like protein 2 isoform X1 [K23961]
- 111966474: protein 4.1-like isoform X1 [K23961]
- 111969837: band 4.1-like protein 1 isoform X1 [K23961]
- 111972782: LOW QUALITY PROTEIN: band 4.1-like protein 3 [K23961]
- epb41l2 (111973091): cytoskeletal protein 4.1 isoform X1 [K23961]
- 111977633: band 4.1-like protein 1 [K23961]
- 111981890: MAGUK p55 subfamily member 3 [K24049]
- 112069049: MAGUK p55 subfamily member 3-like [K24049]
- 112067951: LOW QUALITY PROTEIN: nephrin-like [K24496]
- kirrel1a (111953693): kin of IRRE-like protein 1 [K25874]
- kirrel2 (111958622): LOW QUALITY PROTEIN: kin of IRRE-like protein 1 [K25874]
- 111960686: kin of IRRE-like protein 3 isoform X1 [K25874]
- 111981964: kin of IRRE-like protein 3 [K25874]
- 112074877: kin of IRRE-like protein 3 [K25874]
- 111977257: LOW QUALITY PROTEIN: liprin-alpha-3-like [K26226]
- 111955369: MAGUK p55 subfamily member 6-like [K28619]
- pals2b (111955828): MAGUK p55 subfamily member 6 [K28619]
